RNA biosynthesis > RNA polymerase II-dependent transcription > transcription co-activation > MEDIATOR complex > regulatory kinase module > component CycC
Oryza sativa Japonica Group, MapMan bin assignment (MapMan store resource 541)

Identifier: 15.3.4.4.4.4
Parent bin: RNA biosynthesis > RNA polymerase II-dependent transcription > transcription co-activation > MEDIATOR complex > regulatory kinase module

Genes assigned to this bin (1):
- LOC9272663 (cyclin-C1-1-like)
